Organism: Solanum tuberosum
Source: MapMan bin assignment (PLAZA 5.0)

Genes assigned to this bin (2):
- LOC102594117 (probable zinc metalloprotease EGY2, chloroplastic)
- LOC102597135 (probable zinc metalloprotease EGY1, chloroplastic)

MapMan bin: Protein modification > targeting peptide maturation > plastid > plastidial protease (EGY)
Identifier: 18.11.3.1
Parent bin: Protein modification > targeting peptide maturation > plastid
